Heme biosynthesis in Aquitalea magnusonii H3

Genome GCF_002217795.2 (Betaproteobacteria); 13 of 14 orthologous groups present.

- GlnS, Glutamyl-tRNA synthetase (COG0008; EC 6.1.1.17): DLM_RS03405 (WP_089082762.1, 561 aa), DLM_RS12600 (WP_089086046.1, 461 aa), DLM_RS14560 (WP_089083565.1, 295 aa)
  tRNA(Glu) + L-glutamate + ATP = L-glutamyl-tRNA(Glu) + AMP + diphosphate
- HemA, Glutamyl-tRNA reductase (COG0373; EC 1.2.1.70): DLM_RS20330 (WP_089083085.1, 417 aa)
  (S)-4-amino-5-oxopentanoate + tRNA(Glu) + NADP(+) = L-glutamyl-tRNA(Glu) + NADPH + H(+)
- HemL, Glutamate-1-semialdehyde aminotransferase (COG0001; EC 5.4.3.8): DLM_RS09330 (WP_089083329.1, 452 aa), DLM_RS16995 (WP_089085907.1, 429 aa), DLM_RS20035 (WP_089082469.1, 425 aa)
  (S)-4-amino-5-oxopentanoate = 5-aminolevulinate
- HemB, Delta-aminolevulinic acid dehydratase (porphobilinogen synthase) (COG0113; EC 4.2.1.24): DLM_RS15195 (WP_089085646.1, 334 aa)
  2 5-aminolevulinate = porphobilinogen + 2 H2O + H(+)
- HemC, Porphobilinogen deaminase (COG0181; EC 2.5.1.61): DLM_RS20710 (WP_089082995.1, 309 aa)
  4 porphobilinogen + H2O = hydroxymethylbilane + 4 NH4(+)
- HemD, Uroporphyrinogen-III synthase (COG1587; EC 4.2.1.75): DLM_RS20705 (WP_089082996.1, 246 aa)
  hydroxymethylbilane = uroporphyrinogen III + H2O
- HemE, Uroporphyrinogen-III decarboxylase (COG0407; EC 4.1.1.37): DLM_RS00770 (WP_089083938.1, 353 aa)
  uroporphyrinogen III + 4 H(+) = coproporphyrinogen III + 4 CO2
- HemF, Coproporphyrinogen III oxidase, oxygen-dependent (COG0408; EC 1.3.3.3): DLM_RS18195 (WP_089083655.1, 302 aa)
  coproporphyrinogen III + O2 + 2 H(+) = protoporphyrinogen IX + 2 CO2 + 2 H2O
- HemN, Coproporphyrinogen III oxidase, SAM-dependent (COG0635; EC 1.3.98.3): DLM_RS00185 (WP_089083824.1, 413 aa), DLM_RS16495 (WP_089085826.1, 468 aa), DLM_RS20345 (WP_089083094.1, 481 aa)
  coproporphyrinogen III + 2 S-adenosyl-L-methionine = protoporphyrinogen IX + 2 5'-deoxyadenosine + 2 L-methionine + 2 CO2
- HemY, Protoporphyrinogen IX oxidase (COG1232; EC 1.3.3.4): DLM_RS15145 (WP_089085655.1, 445 aa)
  protoporphyrinogen IX + 3 O2 = protoporphyrin IX + 3 H2O2
- HemJ, Protoporphyrinogen oxidase HemJ (COG1981; EC 1.3.99.-): DLM_RS20025 (WP_089082467.1, 138 aa)
- HemH, Protoheme ferro-lyase (ferrochelatase) (COG0276; EC 4.99.1.1): DLM_RS09075 (WP_089083374.1, 362 aa)
- CysG2, Siroheme synthase (precorrin-2 oxidase/ferrochelatase domain) (COG1648; EC 1.3.1.76): DLM_RS17850 (WP_089083591.1, 473 aa)
  precorrin-2 + NAD(+) = sirohydrochlorin + NADH + 2 H(+)
Not found in this genome: FldA (COG0716)
